# Glycine, serine and threonine metabolism - Sphingobacterium psychroaquaticum
KEGG pathway spsc00260
Organism: Sphingobacterium psychroaquaticum (Prokaryotes > Bacteria > Bacteroidota > Sphingobacterium)
Projected from a reference pathway through KEGG orthologs, so not all of it need apply to this organism.
Class: Metabolism > Amino acid metabolism

Threonine biosynthesis, aspartate => homoserine => threonine (module M00018, complete in this genome):
1) L-Aspartate => 4-Phospho-L-aspartate. ATP + L-Aspartate <=> ADP + 4-Phospho-L-aspartate (R00480, EC 2.7.2.4). Catalysed by aspartate kinase: E2P86_09230, E2P86_08395; bifunctional aspartokinase / homoserine dehydrogenase 1: thrA (E2P86_14445).
2) 4-Phospho-L-aspartate => L-Aspartate 4-semialdehyde. L-Aspartate 4-semialdehyde + Orthophosphate + NADP+ <=> 4-Phospho-L-aspartate + NADPH + H+ (R02291, EC 1.2.1.11). Catalysed by aspartate-semialdehyde dehydrogenase: E2P86_00415.
3) L-Aspartate 4-semialdehyde <=> L-Homoserine. L-Homoserine + NAD+ <=> L-Aspartate 4-semialdehyde + NADH + H+ (R01773, EC 1.1.1.3). Catalysed by homoserine dehydrogenase: E2P86_06825; bifunctional aspartokinase / homoserine dehydrogenase 1: thrA. Alternatively: L-Homoserine + NADP+ <=> L-Aspartate 4-semialdehyde + NADPH + H+ (R01775, EC 1.1.1.3). Catalysed by homoserine dehydrogenase: E2P86_06825; bifunctional aspartokinase / homoserine dehydrogenase 1: thrA.
4) L-Homoserine => O-Phospho-L-homoserine. ATP + L-Homoserine <=> ADP + O-Phospho-L-homoserine (R01771, EC 2.7.1.39). Catalysed by homoserine kinase: E2P86_14440.
5) O-Phospho-L-homoserine => L-Threonine. O-Phospho-L-homoserine + H2O <=> L-Threonine + Orthophosphate (R01466, EC 4.2.3.1). Catalysed by threonine synthase: thrC (E2P86_14435).

Glycine cleavage system (module M00621, complete in this genome):
1) Glycine + Lipoylprotein <=> [Protein]-S8-aminomethyldihydrolipoyllysine + CO2 (R03425, EC 1.4.4.2). Catalysed by glycine cleavage system P protein (glycine dehydrogenase): gcvP (E2P86_00805).
2) [Protein]-S8-aminomethyldihydrolipoyllysine + Tetrahydrofolate <=> Dihydrolipoylprotein + 5,10-Methylenetetrahydrofolate + Ammonia (R04125, EC 2.1.2.10). Catalysed by glycine cleavage system T protein (aminomethyltransferase): gcvT (E2P86_00920).
3) Dihydrolipoylprotein => Lipoylprotein. Dihydrolipoylprotein + NAD+ <=> Lipoylprotein + NADH + H+ (R03815, EC 1.8.1.4). Catalysed by dihydrolipoyl dehydrogenase: lpdA (E2P86_15130), lpdA (E2P86_15145).
4) From the substrate of step 2: Glycine + Tetrahydrofolate => Ammonia + 5,10-Methylenetetrahydrofolate. Glycine + Tetrahydrofolate + NAD+ <=> 5,10-Methylenetetrahydrofolate + Ammonia + CO2 + NADH + H+ (R01221, EC 1.4.1.27). Catalysed by glycine cleavage system P protein (glycine dehydrogenase): gcvP; dihydrolipoyl dehydrogenase: lpdA; glycine cleavage system T protein (aminomethyltransferase): gcvT; glycine cleavage system H protein: gcvH (E2P86_17960).

Cysteine biosynthesis, homocysteine + serine => cysteine (module M00338, complete in this genome):
1) L-Serine + L-Homocysteine => L-Cystathionine. L-Serine + L-Homocysteine <=> L-Cystathionine + H2O (R01290, EC 4.2.1.22). Catalysed by cystathionine beta-synthase: E2P86_03845.
2) L-Cystathionine <=> L-Cysteine. L-Cystathionine + H2O <=> L-Cysteine + Ammonia + 2-Oxobutanoate (R01001, EC 4.4.1.1). Catalysed by cystathionine gamma-lyase: E2P86_12695.

Serine biosynthesis, glycerate-3P => serine (module M00020, partly present):
1) 3-Phospho-D-glycerate <=> 3-Phosphonooxypyruvate. 3-Phospho-D-glycerate + NAD+ <=> 3-Phosphonooxypyruvate + NADH + H+ (R01513, EC 1.1.1.95). Catalysed by D-3-phosphoglycerate dehydrogenase / 2-oxoglutarate reductase: E2P86_11200, E2P86_14680, E2P86_16135, E2P86_09225.
2) 3-Phosphonooxypyruvate <=> O-Phospho-L-serine. O-Phospho-L-serine + 2-Oxoglutarate <=> 3-Phosphonooxypyruvate + L-Glutamate (R04173, EC 2.6.1.52). Catalysed by phosphoserine aminotransferase: serC (E2P86_09220), serC (E2P86_03775).
3) O-Phospho-L-serine => L-Serine. Reaction R00582. No gene is listed for this step.

Further reactions:
Glycine <=> L-Serine. 5,10-Methylenetetrahydrofolate + Glycine + H2O <=> Tetrahydrofolate + L-Serine (R00945, EC 2.1.2.1). Catalysed by glycine hydroxymethyltransferase: E2P86_14915, E2P86_03765.
L-Serine => Pyruvate. L-Serine <=> Pyruvate + Ammonia (R00220, EC 4.3.1.17, 4.3.1.19). Catalysed by L-serine dehydratase: E2P86_17040; threonine dehydratase: ilvA (E2P86_01570).
L-Threonine <=> Glycine. L-Threonine <=> Glycine + Acetaldehyde (R00751, EC 4.1.2.48). Catalysed by threonine aldolase: E2P86_06490.
Glycine <=> L-2-Amino-3-oxobutanoic acid. Acetyl-CoA + Glycine <=> CoA + L-2-Amino-3-oxobutanoic acid (R00371, EC 2.3.1.29). Catalysed by glycine C-acetyltransferase: kbl (E2P86_17010).
Glycine <=> L-Allothreonine. L-Allothreonine <=> Glycine + Acetaldehyde (R06171, EC 4.1.2.48). Catalysed by threonine aldolase: E2P86_06490.
L-Allothreonine => L-2-Amino-3-oxobutanoic acid. L-Allothreonine + NADP+ <=> L-2-Amino-3-oxobutanoic acid + NADPH + H+ (R10851, EC 1.1.1.381). Catalysed by 3-hydroxy acid dehydrogenase / malonic semialdehyde reductase: E2P86_05995.
L-Threonine => 2-Oxobutanoate. L-Threonine <=> 2-Oxobutanoate + Ammonia (R00996, EC 4.3.1.19). Catalysed by threonine dehydratase: ilvA.
L-Serine => L-Cysteine. L-Serine + Hydrogen sulfide <=> L-Cysteine + H2O (R00891, EC 4.2.1.22). Catalysed by cystathionine beta-synthase: E2P86_03845.
L-Serine => Phosphatidylserine. CDP-diacylglycerol + L-Serine <=> CMP + Phosphatidylserine (R01800, EC 2.7.8.8). Catalysed by CDP-diacylglycerol---serine O-phosphatidyltransferase: pssA (E2P86_13910).
L-Serine => L-Tryptophan. L-Serine + Indoleglycerol phosphate <=> L-Tryptophan + D-Glyceraldehyde 3-phosphate + H2O (R02722, EC 4.2.1.20). Catalysed by tryptophan synthase alpha chain: E2P86_15050; tryptophan synthase beta chain: trpB (E2P86_15045).
2-Phospho-D-glycerate <=> 3-Phospho-D-glycerate (R01518, EC 5.4.2.12). Catalysed by 2,3-bisphosphoglycerate-independent phosphoglycerate mutase: E2P86_13755.

Modules complete in this genome:
Cysteine biosynthesis, homocysteine + serine => cysteine (M00338)
Threonine biosynthesis, aspartate => homoserine => threonine (M00018)
Glycine cleavage system (M00621)
